2799636.3 (emmamglass/ProbioticsAndWomensHealth): Exchange and demand reactions
Organism: Catonella massiliensis
53 reactions.

Boundary reactions, extracellular, both ways: K+; Sulfate; L-Proline; Thyminose; Ca2+; Fe2+; Thiamin; Co2+; Trithionate; Pyridoxol; Na+; PAN; Phosphate; Riboflavin; Mn2+; Citrulline; H2O; Deoxyuridine; L-Valine; Tetrathionate; BIOT; Inosine; L-Histidine; L-Tyrosine; Folate; L-Methionine; Cl-; Mg; Nitrate; L-Tryptophan; L-Phenylalanine; L-Leucine; Nicotinamide; Ubiquinol-8; H+; D-mannose-6-phosphate; Sulfite; methymenaquinol 7; Nitrite; L-Alanine; L-Arginine; L-Asparagine; L-Aspartate; L-Cysteine; L-Glutamine; L-Glutamate; Glycine; L-Isoleucine; L-Lysine; L-Serine; L-Threonine; D-Glucose.
Boundary reactions, cytosol, leaves the system: Biomass.